Inositol phosphate metabolism in Bacteroides faecis ERR1204043
Subsystem of AGORA2 Bacteroides faecis ERR1204043, a genome-scale metabolic model of Bacteroides faecis ERR1204043, version 2.01. It holds 5 reactions and 5 genes.

reaction | equation | compartment | EC | gene rule | PMID
MI1PI: Myo-inositol-1-phosphate isomerase | 1D-myo-inositol 1-phosphate(2-) ⇌ D-Glucose 6-phosphate | cytosol | 5.5.1.4 | ERR1204043.contigs.RAST.CDS.4613 | -
MI1PP: Myo-Inositol 1-Phosphatase | H2O + 1D-myo-inositol 1-phosphate(2-) → myo-inositol + phosphate | cytosol | 3.1.3.25 | ERR1204043.contigs.RAST.CDS.2866 | -
INS2D: inositol 2 dehydrogenase | myo-inositol + NAD+ → 2-Inosose + H+ + NADH | cytosol | 1.1.1.18 | ERR1204043.contigs.RAST.CDS.2158 or ERR1204043.contigs.RAST.CDS.2178 or ERR1204043.contigs.RAST.CDS.2177 | -
MI3PP: Myo-Inositol 3-Phosphatase | H2O + 1D-myo-inositol 3-phosphate(2-) → myo-inositol + phosphate | cytosol | 3.1.3.25 | ERR1204043.contigs.RAST.CDS.2866 | -
MI4PP: Myo-Inositol 4-Phosphatase | H2O + 1D-myo-inositol 4-phosphate(2-) → myo-inositol + phosphate | cytosol | 3.1.3.25 | ERR1204043.contigs.RAST.CDS.2866 | -